L-histidine biosynthesis in Paenarthrobacter aurescens

Class: Amino-acid biosynthesis. Proteins placed by automatic annotation (unreviewed entries).

Sub-pathway: L-histidine from 5-phospho-alpha-D-ribose 1-diphosphate
Step 1 of 9: ATP phosphoribosyltransferase (EC 2.4.2.17). Genes: hisG (AAU01_09030, A0A4Y3NGG2)
  1-(5-phospho-beta-D-ribosyl)-ATP + diphosphate = 5-phospho-alpha-D-ribose 1-diphosphate + ATP [RHEA:18473]
Step 2 of 9: phosphoribosyl-ATP diphosphatase (EC 3.6.1.31). Genes: hisE (AAU01_09020, A0A4Y3NAK2)
  1-(5-phospho-beta-D-ribosyl)-ATP + H2O = 1-(5-phospho-beta-D-ribosyl)-5'-AMP + diphosphate + H(+) [RHEA:22828]
Step 3 of 9: phosphoribosyl-AMP cyclohydrolase (EC 3.5.4.19); phosphoribosyl-ATP diphosphatase (EC 3.6.1.31). Genes: hisI (AAU01_09060, A0A4Y3NGI8)
  1-(5-phospho-beta-D-ribosyl)-5'-AMP + H2O = 1-(5-phospho-beta-D-ribosyl)-5-[(5-phospho-beta-D-ribosylamino)methylideneamino]imidazole-4-carboxamide [RHEA:20049]
  1-(5-phospho-beta-D-ribosyl)-ATP + H2O = 1-(5-phospho-beta-D-ribosyl)-5'-AMP + diphosphate + H(+) [RHEA:22828]
Step 4 of 9: 1-(5-phosphoribosyl)-5-[(5-phosphoribosylamino)methylideneamino]imidazole-4-carboxamide isomerase (EC 5.3.1.16). Genes: hisA (AAU01_24700, A0A4Y3NGW4)
  1-(5-phospho-beta-D-ribosyl)-5-[(5-phospho-beta-D-ribosylamino)methylideneamino]imidazole-4-carboxamide = 5-[(5-phospho-1-deoxy-D-ribulos-1-ylimino)methylamino]-1-(5-phospho-beta-D-ribosyl)imidazole-4-carboxamide [RHEA:15469]
Step 5 of 9: imidazole glycerol-phosphate synthase (EC 4.3.2.10). Genes: hisF (AAU01_09040, A0A4Y3NHF2)
  5-[(5-phospho-1-deoxy-D-ribulos-1-ylimino)methylamino]-1-(5-phospho-beta-D-ribosyl)imidazole-4-carboxamide + L-glutamine = D-erythro-1-(imidazol-4-yl)glycerol 3-phosphate + 5-amino-1-(5-phospho-beta-D-ribosyl)imidazole-4-carboxamide + L-glutamate + H(+) [RHEA:24793]
Step 5 of 9: imidazole glycerol-phosphate synthase (EC 4.3.2.10); glutaminase (EC 3.5.1.2). Genes: hisH (AAU01_24720, A0A4Y3NF55)
  5-[(5-phospho-1-deoxy-D-ribulos-1-ylimino)methylamino]-1-(5-phospho-beta-D-ribosyl)imidazole-4-carboxamide + L-glutamine = D-erythro-1-(imidazol-4-yl)glycerol 3-phosphate + 5-amino-1-(5-phospho-beta-D-ribosyl)imidazole-4-carboxamide + L-glutamate + H(+) [RHEA:24793]
  L-glutamine + H2O = L-glutamate + NH4(+) [RHEA:15889]
Step 6 of 9: imidazoleglycerol-phosphate dehydratase (EC 4.2.1.19). Genes: hisB (AAU01_24730, A0A4Y3NKX4)
  D-erythro-1-(imidazol-4-yl)glycerol 3-phosphate = 3-(imidazol-4-yl)-2-oxopropyl phosphate + H2O [RHEA:11040]
Step 7 of 9: histidinol-phosphate transaminase (EC 2.6.1.9). Genes: hisC (AAU01_24740, A0A4Y3NLW6)
  L-histidinol phosphate + 2-oxoglutarate = 3-(imidazol-4-yl)-2-oxopropyl phosphate + L-glutamate [RHEA:23744]
Step 8 of 9: histidinol-phosphatase (EC 3.1.3.15). Genes: AAU01_11330 (A0A4Y3NH39)
  L-histidinol phosphate + H2O = L-histidinol + phosphate [RHEA:14465]
Step 9 of 9: histidinol dehydrogenase (EC 1.1.1.23). Genes: hisD (AAU01_29890, A0A4Y3NE27)
  L-histidinol + 2 NAD(+) + H2O = L-histidine + 2 NADH + 3 H(+) [RHEA:20641]
